Solute transport > channels > AMT family > ammonium transporter (AMT1)
Oryza sativa ssp. japonica, MapMan bin assignment (PLAZA 5.0)

Identifier: 24.3.4.1
Parent bin: Solute transport > channels > AMT family

Genes assigned to this bin (3):
- LOC4330007 (ammonium transporter 1 member 3)
- LOC4330008 (ammonium transporter 1 member 2-like)
- LOC4336365 (ammonium transporter 1 member 1-like)
